# Cell cycle organisation > mitosis and meiosis > sister chromatid separation > cohesin loading > SCC2-SCC4 adherin complex

Organism: Marchantia polymorpha
Source: MapMan bin assignment (PLAZA 5.0)

Cell cycle organisation > mitosis and meiosis > sister chromatid separation > cohesin loading > SCC2-SCC4 adherin complex > adherin (SCC2) (1):
Mapoly0011s0050

Cell cycle organisation > mitosis and meiosis > sister chromatid separation > cohesin loading > SCC2-SCC4 adherin complex > adherin (SCC4) (1):
- Mapoly0020s0144

Identifier: 13.3.4.2.1
Parent bin: Cell cycle organisation > mitosis and meiosis > sister chromatid separation > cohesin loading
Child terms with annotated genes: Cell cycle organisation > mitosis and meiosis > sister chromatid separation > cohesin loading > SCC2-SCC4 adherin complex > adherin (SCC2) (1); Cell cycle organisation > mitosis and meiosis > sister chromatid separation > cohesin loading > SCC2-SCC4 adherin complex > adherin (SCC4) (1)
